# WRKY38 targets

Organism: Arabidopsis thaliana
Source: PlantRegMap
Method: promoter scan with the factor's binding motif, no further support

Genes with the motif in their promoter (300):
SIGA, AT1G75990, AT1G72125, NAC015, AT2G25605, AT1G45246, AT1G50920, ACR12, AT4G28706, AT2G18930, AT5G11910, PLL5, AT3G25410, AGP10, TRX2, AT3G16565, AT2G35250, AT1G01980, CYP81K1, AT1G52000, AT1G03260, AT1G08210, AT4G25090, AT1G34560, scpl16,
MYB25, AT1G51850, AT5G25820, PAP7, AT5G57535, AT1G27820, MYB102, AT3G18640, AT5G01670, AT1G59865, AT2G39580, CER2, AT4G34880, AT4G13220, AT1G02610, AT1G61200, AT1G66780, AT3G04990, RIN2, AT3G49130, ATMG00250, AT1G09370, AT1G06923, AT5G10460, SR1,
AT1G74270, AT5G44306, AT4G08460, AT1G56300, AT1G56610, PEX11C, AT5G50890, CRK10, LCR43, AT2G45600, AT5G18370, AT3G63070, AT4G34150, PRA1.B4, AT5G56610, AT5G55960, DEG10, GSTU19, AT3G03150, CRK14, SDH1-2, AT4G22630, AT1G30780, SHM1, AT2G21090,
AT2G40995, AT1G05020, SWI3C, AT2G25250, AT5G37250, NPSN12, AT1G10180, MPK17, CAD1, AT4G00165, AT4G24070, AT2G42390, AT1G29530, AT3G24360, MEE38, AT2G15300, MYB3R-5, NUDT20, AT2G24735, AT1G73760, ATB' GAMMA, AT4G01780, BXL3, AT1G32020, AT4G33100,
THO5, AT4G31210, AT4G31895, AT5G04750, AT3G56030, AT3G44400, AT4G04315, AT1G03560, AT5G55040, PFD6, PK1, PYE, AT5G26630, AT5G14470, AT1G09176, NIP3;1, URE, AT3G48420, AT5G11130, AT4G31200, AT5G45240, PTAC3, UGT84B1, AXR4, AT5G48290,
HR4, AT2G26370, ACO2, AT2G30560, OGG1, AT1G34040, AT5G32450, AT3G11290, AT3G10020, AT4G33910, AT3G44060, AT3G50130, AT5G55350, AT3G60700, PRA1.A3, SDN2, AT4G11930, AT5G10605, AT4G11690, ENGase85B, FKF1, MMD1, AT1G13485, GSTZ1, SHOT1,
AT4G13180, AT2G28507, AT5G25450, AT4G31760, AT2G23090, AT1G17330, AT2G40113, D-CDES, LCR80, AT3G62080, AT3G11395, AT2G14878, AT5G05400, LHCA2, AT4G25030, AT5G66390, CIPK19, HAC4, AT5G40320, AT3G58200, AT3G56020, ALPHA-VPE, AT1G35625, AT1G22490, AT2G25100,
AT5G28660, AT1G34570, AT1G02030, AT1G33930, AT4G19006, AT1G75460, AT1G68526, TBL18, AT2G37120, AT1G80290, AT3G32905, iPGAM2, FEY, AT4G11680, ROH1, AT3G48410, SUB1, AT4G11940, NRPB3, SOL1, AT3G48080, AT2G26470, TLP9, AT5G51400, AT1G70185,
AT1G56130, AT3G01850, LSF1, AT3G61755, AT3G03160, XPO1B, ABCB17, AT1G67620, MGH3, EDL3, AT1G50910, AT2G23960, AT5G51830, DAR5, IIL1, LUT2, ATRBP45C, ATSAC1B, AT3G46310, AT1G03030, AT4G34035, AT5G20030, AT5G48175, AT5G44920, AT5G25440,
AT1G24290, AT1G29540, AT3G13950, AT4G25225, CKB3, GATA10, AT5G25870, AT2G38365, AT3G09680, AT2G41160, AT5G11830, AT3G62200, AT3G48710, ENODL5, AT5G28320, AT1G72060, AT1G64850, AT5G11325, AT3G28550, AT3G43950, AT4G29550, EMB2788, CCP3, AT1G01630, AT5G05510,
LAC8, AT1G57620, TRX5, LCV3, AT2G28770, LYM3, AT1G73655, AT4G24160, AT3G32896, PP2-B2, SULTR4;1, AT1G56415, AT2G07758, ABCC11, AT1G08005, LCR38, VGDH1, AT3G01860, AT3G28570, AT1G23710, AT1G74280, DL1, AT2G47820, SAE1A, AT1G76000,
AT1G67540, HO4, AT3G48237, FIM1, AT3G18580, AT1G77620, AT1G78190, AT1G13480, KUP7, AT1G17270, AT1G43667, CP12-3, AT2G33780, AT5G47700, AT1G25682, AT5G51730, AT5G05520, UGT84A4, AT1G51645, AT2G43740, AT5G43440, EIF3G2, AT5G19750, AT3G42940, TPK1

Transcription factor gene: AT5G22570
Family: WRKY
Product: WRKY DNA-binding protein 38
